Organism: Marinilabilia rubra. Proteins placed by automatic annotation (unreviewed entries).

Sub-pathway: 3-deoxy-D-manno-octulosonate from D-ribulose 5-phosphate
Step 2 of 3: 3-deoxy-8-phosphooctulonate synthase (EC 2.5.1.55). Genes: DDZ16_03850 (A0A2U2BCI3)
  D-arabinose 5-phosphate + phosphoenolpyruvate + H2O = 3-deoxy-alpha-D-manno-2-octulosonate-8-phosphate + phosphate [RHEA:14053]

Pathway: 3-deoxy-D-manno-octulosonate biosynthesis (carbohydrate biosynthesis) in Marinilabilia rubra.
